1867263.3 (emmamglass/ProbioticsAndWomensHealth): Glyoxylate and dicarboxylate metabolism
Organism: Elizabethkingia occulta
8 reactions and 17 genes.
The model file names no subsystems; reactions are grouped by the subsystem or pathway that their identifiers have in BiGG, VMH, KEGG or MetaCyc, so a group may be only a fragment of its pathway.
Identifiers like ego:BBD34_10425 are KEGG genes, often of other species, which seem to stand in for this genome's matching genes.

- 4-Hydroxy-2-oxoglutarate <-> Pyruvate + Glyoxalate in the cytosol. 2-Keto-4-Hydroxyglutaric Aldolase (EC 4.1.3.16, 4.1.3.42), encoded by ego:BBD34_10425 or ego:BBD34_13790.
- D-threo-Isocitric acid <-> Succinate + Glyoxalate in the cytosol. ICL (EC 4.1.3.1), encoded by elz:FCS00_07690.
- NAD + Glycine + Tetrahydrofolate <-> NADH + CO2 + NH3 + 5-10-Methylenetetrahydrofolate in the cytosol. Aminomethyltransferase (EC 1.4.4.2, 1.8.1.4, 2.1.2.10), encoded by ego:BBD34_01120 or ego:BBD34_01790 or emn:M876_07310 or elz:FCS00_06615 or emn:M876_14260 or egm:AYC65_05060.
- Ethylmalonyl-CoA <-> (2R)-ethylmalonyl-CoA in the cytosol. (2S)-ethylmalonyl-CoA epimerase (EC 5.1.99.1), encoded by elz:FCS00_15815.
- 2 H2O2 -> 2 H2O + O2 in the cytosol. CAT (EC 1.11.1.21, 1.11.1.6), encoded by ego:BBD34_08210.
- 2-Phosphoglycolate + H2O -> Phosphate + Glycolate in the cytosol. Phosphoglycolate Phosphatase, Glyoxysomal (EC 3.1.3.18), encoded by msg:MSMEI_4297 or elz:FCS00_16375.
- Glycolate + O2 -> H2O2 + Glyoxalate in the cytosol. (S)-2-Hydroxy-Acid Oxidase (EC 1.1.3.15), encoded by dai:Desaci_0970 or deo:CAY53_03020.
- NAD + Formate -> NADH + CO2 in the cytosol. Nad+ Oxidoreductase (EC 1.17.1.9, 1.2.1.2), encoded by bgm:CAL15_05815 or aau:AAur_1023.

Genes: dai:Desaci_0970, deo:CAY53_03020, ego:BBD34_10425, ego:BBD34_13790, elz:FCS00_07690, ego:BBD34_01120, ego:BBD34_01790, emn:M876_07310, elz:FCS00_06615, emn:M876_14260, egm:AYC65_05060, elz:FCS00_15815, ego:BBD34_08210, msg:MSMEI_4297, elz:FCS00_16375, bgm:CAL15_05815, aau:AAur_1023